Organism: Wallemia hederae. Proteins placed by automatic annotation (unreviewed entries).

Sub-pathway: L-homoserine from L-aspartate
Step 3 of 3: homoserine dehydrogenase (EC 1.1.1.3). Genes: E3P99_00442 (A0A4T0FWT6)
  L-homoserine + NADP(+) = L-aspartate 4-semialdehyde + NADPH + H(+) [RHEA:15761]

Not placed at a step:
Other members. Genes: E3P99_00750 (A0A4V4LTZ2)

Pathway: L-methionine biosynthesis via de novo pathway (amino-acid biosynthesis) in Wallemia hederae.
